CTP biosynthesis via de novo pathway in Sphingomonas populi

Class: Pyrimidine metabolism. Proteins placed by automatic annotation (unreviewed entries).

Sub-pathway: UDP from UMP (UMPK route)
Step 1 of 1: UMP kinase (EC 2.7.4.22). Genes: pyrH (EWE75_02670, A0A4V2DDR6)
  UMP + ATP = UDP + ADP [RHEA:24400]

Sub-pathway: CTP from UDP
Step 2 of 2: CTP synthase (glutamine hydrolyzing) (EC 6.3.4.2). Genes: pyrG (EWE75_00895, A0A4Q6Y0T4)
  UTP + L-glutamine + ATP + H2O = CTP + L-glutamate + ADP + phosphate + 2 H(+) [RHEA:26426]
  L-glutamine + H2O = L-glutamate + NH4(+) [RHEA:15889]
  UTP + NH4(+) + ATP = CTP + ADP + phosphate + 2 H(+) [RHEA:16597]
